(R)-pantothenate biosynthesis in Chryseobacterium manosquense

Class: Cofactor biosynthesis. Proteins placed by automatic annotation (unreviewed entries).

Sub-pathway: (R)-pantoate from 3-methyl-2-oxobutanoate
Step 1 of 2: 3-methyl-2-oxobutanoate hydroxymethyltransferase (EC 2.1.2.11). Genes: panB (H0S70_11925, A0A7H1DVN7)
  (6R)-5,10-methylene-5,6,7,8-tetrahydrofolate + 3-methyl-2-oxobutanoate + H2O = 2-dehydropantoate + (6S)-5,6,7,8-tetrahydrofolate [RHEA:11824]

Sub-pathway: beta-alanine from L-aspartate
Step 1 of 1: aspartate 1-decarboxylase (EC 4.1.1.11). Genes: panD (H0S70_06165, A0A7H1DZY7)
  L-aspartate + H(+) = beta-alanine + CO2 [RHEA:19497]

Sub-pathway: (R)-pantothenate from (R)-pantoate and beta-alanine
Step 1 of 1: pantoate--beta-alanine ligase (AMP-forming) (EC 6.3.2.1). Genes: panC (H0S70_00265, A0A7H1DWV6)
  (R)-pantoate + beta-alanine + ATP = (R)-pantothenate + AMP + diphosphate + H(+) [RHEA:10912]
